One subsystem of EMBL GEMs Actinomadura oligospora ATCC 43269, a genome-scale metabolic model of Actinomadura oligospora ATCC 43269: 3 reactions and 3 genes.
The model file names no subsystems; reactions are grouped by the subsystem or pathway that their identifiers have in BiGG, VMH, KEGG or MetaCyc, so a group may be only a fragment of its pathway.

- L-Homoserine + NAD+ <-> L-Aspartate 4-semialdehyde + H+ + NADH in the cytosol. HSDx (EC 1.1.1.3), encoded by WP_026415849.1.
- L-Allo-threonine -> Acetaldehyde + Glycine in the cytosol. L-allo-Threonine Aldolase (EC 4.1.2.5), encoded by WP_026410849.1 or WP_084338153.1.
- L-Threonine -> Acetaldehyde + Glycine in the cytosol. Threonine aldolase (EC 4.1.2.5), encoded by WP_026410849.1 or WP_084338153.1.

Subsystem: Glycine, serine, alanine, and threonine metabolism